Organism: Cellulomonas terrae. Proteins placed by automatic annotation (unreviewed entries).

Member: apolipoprotein N-acyltransferase (EC 2.3.1.269). Genes: lnt (CTE05_07510, A0A511JGU8)
  N-terminal S-1,2-diacyl-sn-glyceryl-L-cysteinyl-[lipoprotein] + a glycerophospholipid = N-acyl-S-1,2-diacyl-sn-glyceryl-L-cysteinyl-[lipoprotein] + a 2-acyl-sn-glycero-3-phospholipid + H(+) [RHEA:48228]

Pathway: lipoprotein biosynthesis (N-acyl transfer) (protein modification) in Cellulomonas terrae.
